Organism: Sorghum bicolor
Source: MapMan bin assignment (PLAZA 5.0)

Genes assigned to this bin (1):
- LOC8083346 (serine/threonine-protein kinase D6PKL1)

MapMan bin: Multi-process regulation > Programmed Cell Death (PCD) system > PCD suppressor protein kinase (ADI3)
Identifier: 27.2.7
Parent bin: Multi-process regulation > Programmed Cell Death (PCD) system
